# Plant hormone signal transduction - Cicer arietinum (chickpea)
KEGG pathway cam04075
Organism: Cicer arietinum (chickpea) (Eukaryotes > Plants > Eudicots > Pea family)
Projected from a reference pathway through KEGG orthologs, so not all of it need apply to this organism.
Class: Environmental Information Processing > Signal transduction

Interactions and regulation (reference wiring, genes placed by orthology):
- Indole-3-acetate is linked to 101502260 [TIR1]/101503837 [TIR1]/101505746 [AFB2_3] and the complex of 101489592 [TMK] group (101489592 [TMK], 101493565 [TMK], 101494645 [TMK], 101496001 [TMK], 101497374 [TMK], 101497972 [TMK], 101502630 [TMK], 101505581 [TMK], 101506420 [TMK], 101512001 [TMK]) + 101505765 [ABP] (relation type not given).
- 101502260 [TIR1]/101503837 [TIR1]/101505746 [AFB2_3] inhibits 101488284 [IAA] group (101488284 [IAA], 101489008 [IAA], 101489478 [IAA], 101490035 [IAA], 101495287 [IAA], 101496793 [IAA], 101498854 [IAA], 101498926 [IAA], 101501194 [IAA], 101503044 [IAA], 101503373 [IAA], 101503896 [IAA], 101504333 [IAA], 101504852 [IAA], 101506630 [IAA], 101511547 [IAA], 101511640 [IAA], 101512178 [IAA], 101514996 [IAA], 101515097 [IAA]) by ubiquitination.
- 101488284 [IAA] group dissociates from ARF9 group (ARF9, ARF1, ARF22, ARF18, ARF16, ARF12, ARF14, ARF6, ARF3, ARF7, ARF17, ARF10, ARF11, ARF4, ARF2, ARF24, 101489744 [ARF], 101500671 [ARF], 101515039 [ARF]).
- ARF9 group induces expression of 101488284 [IAA] group, 101489143 [GH3] group (101489143 [GH3], 101492800 [GH3], 101494254 [GH3], 101497513 [GH3], 101501729 [GH3], 101504566 [GH3], 101507657 [GH3], 101512238 [GH3]) and 101488509 [SAUR] group (101488509 [SAUR], 101489126 [SAUR], 101489202 [SAUR], 101489864 [SAUR], 101490087 [SAUR], 101490217 [SAUR], 101490437 [SAUR], 101492206 [SAUR], 101492633 [SAUR], 101493355 [SAUR], 101494163 [SAUR], 101494568 [SAUR], 101496738 [SAUR], 101499842 [SAUR], 101500017 [SAUR], 101500725 [SAUR], 101501195 [SAUR], 101501719 [SAUR], 101503322 [SAUR], 101504274 [SAUR], 101504925 [SAUR], 101505218 [SAUR], 101505229 [SAUR], 101505346 [SAUR], 101505472 [SAUR], 101505556 [SAUR], 101505795 [SAUR], 101506786 [SAUR], 101506835 [SAUR], 101507055 [SAUR], 101508549 [SAUR], 101508911 [SAUR], 101509619 [SAUR], 101510110 [SAUR], 101510386 [SAUR], 101510919 [SAUR], 101511150 [SAUR], 101511262 [SAUR], 101512600 [SAUR], 101512876 [SAUR], 101513525 [SAUR], 101513832 [SAUR], 101514178 [SAUR], 101514502 [SAUR], 105851117 [SAUR]).
- 101489592 [TMK] group activates 101491655 [PMA1] group (101491655 [PMA1], 101494838 [PMA1], 101495496 [PMA1], 101496593 [PMA1], 101497867 [PMA1], 101499920 [PMA1], 101501318 [PMA1], 101501416 [PMA1], 101503928 [PMA1], 101513928 [PMA1], 101514586 [PMA1]), 101488284 [IAA] group and CAMKK2 by phosphorylation.
- 101489592 [TMK] group inhibits 101489241 [TAA1]/101508125 [TAA1]/101514153 [TAA1] and 101488329 [PP2C] group (101488329 [PP2C], 101490392 [PP2C], 101501417 [PP2C], 101502712 [PP2C], 101506371 [PP2C], 101506867 [PP2C], 101507599 [PP2C], 101510725 [PP2C], 101512487 [PP2C]) by phosphorylation.
- CAMKK2 activates MPK1/MAPK8 by phosphorylation.
- Zeatin/N6-(Delta2-Isopentenyl)-adenine/Dihydrozeatin is linked to 101504610 [AHK2_3_4] group (101504610 [AHK2_3_4], 101506212 [AHK2_3_4], 101507033 [AHK2_3_4], 101511355 [AHK2_3_4]) (relation type not given).
- 101504610 [AHK2_3_4] group activates 101495038 [AHP] group (101495038 [AHP], 101495485 [AHP], 101502743 [AHP], 101504295 [AHP], 101512109 [AHP], 101512935 [AHP], 101514240 [AHP], 101515720 [AHP]) by phosphorylation.
- 101495038 [AHP] group activates 101491966 [ARR-B] group (101491966 [ARR-B], 101494496 [ARR-B], 101498542 [ARR-B], 101500109 [ARR-B], 101506714 [ARR-B], 101507001 [ARR-B], 101508241 [ARR-B], 101510188 [ARR-B], 101510474 [ARR-B]) by phosphorylation.
- 101491966 [ARR-B] group induces expression of 101490264 [ARR-A] group (101490264 [ARR-A], 101504314 [ARR-A], 101506648 [ARR-A], 101509325 [ARR-A], 101509524 [ARR-A], 101511954 [ARR-A], 101513181 [ARR-A], 101514852 [ARR-A]).
- Gibberellin A1/Gibberellin A4 is linked to 101492626 [GID1]/101501795 [GID1]/101513592 [GID1] (relation type not given).
- 101492626 [GID1]/101501795 [GID1]/101513592 [GID1] activates 101503964 [DELLA]/101507839 [DELLA]/101508270 [DELLA].
- 101503964 [DELLA]/101507839 [DELLA]/101508270 [DELLA] dissociates from 101488979 [PIF] group (101488979 [PIF], 101492173 [PIF], 101505427 [PIF], 101512389 [PIF], 101490374 [PIF3], 101501589 [PIF3]) and 101503520 [SPT]/101515727 [SPT].
- 101488979 [PIF] group represses expression of 101491168 [GATA21_22]/101504919 [GATA21_22].
- 101509316 [GID2] inhibits 101503964 [DELLA]/101507839 [DELLA]/101508270 [DELLA] by ubiquitination.
- Abscisate is linked to 101499097 [PYL] group (101499097 [PYL], 101500611 [PYL], 101503815 [PYL], 101504365 [PYL], 101505121 [PYL], 101508615 [PYL], 101509736 [PYL], 101510806 [PYL]) (relation type not given).
- 101499097 [PYL] group inhibits 101488329 [PP2C] group.
- 101488329 [PP2C] group inhibits 101488437 [SNRK2] group (101488437 [SNRK2], 101489210 [SNRK2], 101489443 [SNRK2], 101489533 [SNRK2], 101491733 [SNRK2], 101494601 [SNRK2], 101500472 [SNRK2], 101505499 [SNRK2], 101505626 [SNRK2], 101509430 [SNRK2], 101509851 [SNRK2], 101512129 [SNRK2], 101513696 [SNRK2]) by dephosphorylation.
- 101488437 [SNRK2] group activates 101488489 [ABF] group (101488489 [ABF], 101490808 [ABF], 101490892 [ABF], 101503872 [ABF], 101505449 [ABF], 101506390 [ABF], 101507223 [ABF], 101512895 [ABF], 101513441 [ABF], 101513662 [ABF], 101514696 [ABF]).
- Ethylene is linked to 101490390 [ETR] group (101490390 [ETR], 101492847 [ETR], 101508648 [ETR], 101508964 [ETR], 101512933 [ETR]) (relation type not given).
- 101490390 [ETR] group activates 101504369 [CTR1]/101512832 [CTR1].
- 101504369 [CTR1]/101512832 [CTR1] indirectly inhibits CAMKK2.
- CAMKK2 activates MAPK8 by phosphorylation.
- MAPK8 indirectly activates 101495756 [EIN2].
- 101495756 [EIN2] activates 101491578 [EIN3] group (101491578 [EIN3], 101496159 [EIN3], 101500668 [EIN3], 101509307 [EIN3], 101511446 [EIN3], 101513007 [EIN3], 101514824 [EIN3]).
- 101491578 [EIN3] group activates 101489178 [ERF1] group (101489178 [ERF1], 101496212 [ERF1], 101502435 [ERF1], 101504146 [ERF1], 101513250 [ERF1], 101515639 [ERF1]).
- 101497204 [EBF1_2]/101507637 [EBF1_2]/101514587 [EBF1_2] inhibits 101491578 [EIN3] group by ubiquitination.
- Brassinolide is linked to 101496225 [BRI1] (relation type not given).
- The complex of 101496225 [BRI1] + 101506449 [BAK1] activates 101495947 [BSK] group (101495947 [BSK], 101501455 [BSK], 101502771 [BSK], 101511724 [BSK], 101511919 [BSK]) by phosphorylation.
- The complex of 101496225 [BRI1] + 101506449 [BAK1] dissociates from 101490493 [BKI1]/101491149 [BKI1].
- (-)-Jasmonoyl-L-isoleucine is linked to 101492486 [COI-1]/101510282 [COI-1] (relation type not given).
- 101492486 [COI-1]/101510282 [COI-1] inhibits 101488350 [JAZ] group (101488350 [JAZ], 101490602 [JAZ], 101491099 [JAZ], 101495051 [JAZ], 101496060 [JAZ], 101498633 [JAZ], 101502388 [JAZ], 101503456 [JAZ], 101515051 [JAZ]) by ubiquitination.
- 101488350 [JAZ] group dissociates from 101499336 [MYC2]/101507137 [MYC2].
- 101502060 [ASK6_7_9]/101508483 [ASK6_7_9] inhibits 101491101 [BZR1_2]/101510160 [BZR1_2] by phosphorylation.
- 101491101 [BZR1_2]/101510160 [BZR1_2] induces expression of 101489781 [TCH4] group (101489781 [TCH4], 101489989 [TCH4], 101490102 [TCH4], 101490426 [TCH4], 101498658 [TCH4]) and 101488300 [CYCD3]/101491802 [CYCD3]/101510606 [CYCD3].
- Salicylate is linked to 101489007 [NPR1] group (101489007 [NPR1], 101498401 [NPR1], 101506717 [NPR1], 101507060 [NPR1]) (relation type not given).
- 101489007 [NPR1] group activates 101488213 [TGA] group (101488213 [TGA], 101489920 [TGA], 101494117 [TGA], 101494292 [TGA], 101499855 [TGA], 101500106 [TGA], 101504455 [TGA], 101504612 [TGA], 101505539 [TGA], 101506893 [TGA], 101512508 [TGA], 101514790 [TGA]).
- 101488213 [TGA] group induces expression of 101493659 [PR1] group (101493659 [PR1], 101502531 [PR1], 101503659 [PR1], 101507323 [PR1], 101510405 [PR1], 101510732 [PR1], 101511055 [PR1], 101511363 [PR1], 101514658 [PR1]).
- 101507920 [PSK]/101512147 [PSK]/101514134 [PSK] activates the complex of 101497337 [PSKR2] + 101506449 [BAK1] + CAM group (CAM, 101489805 [CALM], 101491221 [CALM], 101500458 [CALM], 101501000 [CALM], 101511497 [CALM], 101512691 [CALM], 105851808 [CALM]).
- 101497337 [PSKR2] activates CDPK1 group (CDPK1, CDPK2, 101488611 [CPK], 101492192 [CPK], 101492198 [CPK], 101492337 [CPK], 101492964 [CPK], 101493107 [CPK], 101493349 [CPK], 101493713 [CPK], 101494161 [CPK], 101496261 [CPK], 101496428 [CPK], 101499014 [CPK], 101501261 [CPK], 101501872 [CPK], 101502089 [CPK], 101502238 [CPK], 101502305 [CPK], 101503036 [CPK], 101503414 [CPK], 101505073 [CPK], 101505295 [CPK], 101506524 [CPK], 101506909 [CPK], 101507076 [CPK], 101509201 [CPK], 101509346 [CPK], 101511771 [CPK], 101512470 [CPK], 101512548 [CPK], 101512618 [CPK], 101513751 [CPK]).
- CDPK1 group activates 101499598 [glnA] group (101499598 [glnA], 101499849 [glnA], 101502819 [glnA], 101511058 [glnA]) by phosphorylation.
- The complex of 101497337 [PSKR2] + 101506449 [BAK1] binds 101491655 [PMA1] group.
- 101491655 [PMA1] group is linked to H+ (relation type not given).
- CAM group activates 101489587 [YUCCA] group (101489587 [YUCCA], 101493227 [YUCCA], 101496943 [YUCCA], 101497273 [YUCCA], 101501498 [YUCCA], 101502571 [YUCCA], 101504495 [YUCCA], 101507290 [YUCCA], 101508678 [YUCCA], 101508848 [YUCCA], 101510028 [YUCCA]).

Genes:
- 101491156: auxin transporter-like protein 5 [K13946]
- 101497816: auxin transporter-like protein 1 isoform X1 [K13946]
- 101505554: auxin transporter-like protein 3 [K13946]
- 101505743: auxin transporter-like protein 2 [K13946]
- 101488284: auxin-responsive protein IAA12-like isoform X1 [K14484]
- 101489008: auxin-induced protein IAA6 isoform X1 [K14484]
- 101489478: auxin-responsive protein IAA28-like [K14484]
- 101490035: auxin-responsive protein IAA30 [K14484]
- 101495287: auxin-responsive protein IAA8-like [K14484]
- 101496793: auxin-responsive protein IAA26-like [K14484]
- 101498854: auxin-responsive protein IAA28 [K14484]
- 101498926: auxin-responsive protein IAA16 [K14484]
- 101501194: auxin-responsive protein IAA27 [K14484]
- 101503044: auxin-induced protein 22E-like [K14484]
- 101503373: auxin-induced protein AUX28-like [K14484]
- 101503896: auxin-responsive protein IAA9 [K14484]
- 101504333: auxin-responsive protein IAA8 [K14484]
- 101504852: auxin-responsive protein IAA31 [K14484]
- 101506630: auxin-induced protein IAA4 [K14484]
- 101511547: auxin-responsive protein IAA32 [K14484]
- 101511640: auxin-responsive protein IAA14-like [K14484]
- 101512178: auxin-induced protein 22B-like [K14484]
- 101514996: auxin-induced protein 22D-like isoform X1 [K14484]
- 101515097: auxin-responsive protein IAA30-like [K14484]
- 101502260: protein AUXIN SIGNALING F-BOX 2-like [K14485]
- 101503837: protein TRANSPORT INHIBITOR RESPONSE 1 [K14485]
- 101505746: protein AUXIN SIGNALING F-BOX 2 [K27740]
- 101489744: uncharacterized protein [K14486]
- ARF9 (101491204): auxin response factor 9 [K14486]
- ARF1 (101492112): auxin response factor 1 [K14486]
- ARF22 (101492136): auxin response factor 18 isoform X1 [K14486]
- ARF18 (101492451): auxin response factor 10 isoform X1 [K14486]
- ARF16 (101493974): auxin response factor 3 isoform X1 [K14486]
- ARF12 (101496441): auxin response factor 8 [K14486]
- ARF14 (101498188): auxin response factor 2B [K14486]
- ARF6 (101498659): auxin response factor 19 isoform X1 [K14486]
- 101500671: auxin response factor 6-like isoform X1 [K14486]
- ARF3 (101501408): auxin response factor 6 [K14486]
- ARF7 (101504978): auxin response factor 8 [K14486]
- ARF17 (101505359): auxin response factor 4 isoform X1 [K14486]
- ARF10 (101505543): auxin response factor 18 [K14486]
- ARF11 (101509304): auxin response factor 5 [K14486]
- ARF4 (101509547): auxin response factor 10 [K14486]
- ARF2 (101513952): auxin response factor 3 isoform X1 [K14486]
- ARF24 (101514889): auxin response factor 17 [K14486]
- 101515039: auxin response factor 9-like [K14486]
- 101489143: indole-3-acetic acid-amido synthetase GH3.6 [K14487]
- 101492800: indole-3-acetic acid-amido synthetase GH3.6-like [K14487]
- 101494254: probable indole-3-acetic acid-amido synthetase GH3.6 [K14487]
- 101497513: putative indole-3-acetic acid-amido synthetase GH3.9 [K14487]
- 101501729: indole-3-acetic acid-amido synthetase GH3.10 [K14487]
- 101504566: LOW QUALITY PROTEIN: probable indole-3-acetic acid-amido synthetase GH3.1 [K14487]
- 101507657: probable indole-3-acetic acid-amido synthetase GH3.1 [K14487]
- 101512238: indole-3-acetic acid-amido synthetase GH3.10-like [K14487]
- 101488509: auxin-responsive protein SAUR15 [K14488]
- 101489126: auxin-induced protein X10A [K14488]
- 101489202: auxin-responsive protein SAUR72-like [K14488]
- 101489864: auxin-induced protein 6B-like [K14488]
- 101490087: protein SMALL AUXIN UP-REGULATED RNA 12-like [K14488]
- 101490217: auxin-responsive protein SAUR71 [K14488]
- 101490437: protein SMALL AUXIN UP-REGULATED RNA 12 [K14488]
- 101492206: auxin-induced protein 15A [K14488]
- 101492633: auxin-responsive protein SAUR32 [K14488]
- 101493355: protein SMALL AUXIN UP-REGULATED RNA 12 [K14488]
- 101494163: indole-3-acetic acid-induced protein ARG7-like [K14488]
- 101494568: auxin-responsive protein SAUR21-like [K14488]
- 101496738: auxin-induced protein 15A-like [K14488]
- 101499842: protein SMALL AUXIN UP-REGULATED RNA 12 [K14488]
- 101500017: auxin-responsive protein SAUR32-like [K14488]
- 101500725: auxin-induced protein 10A5-like [K14488]
- 101501195: protein SMALL AUXIN UP-REGULATED RNA 51-like [K14488]
- 101501719: auxin-responsive protein SAUR64-like [K14488]
- 101503322: auxin-responsive protein SAUR50 [K14488]
- 101504274: auxin-responsive protein SAUR24-like [K14488]
- 101504925: auxin-induced protein 6B-like [K14488]
- 101505218: auxin-responsive protein SAUR50-like [K14488]
- 101505229: auxin-induced protein X10A-like [K14488]
- 101505346: protein SMALL AUXIN UP-REGULATED RNA 9-like [K14488]
- 101505472: auxin-induced protein X10A-like [K14488]
- 101505556: auxin-responsive protein SAUR50-like [K14488]
- 101505795: auxin-responsive protein SAUR32-like [K14488]
- 101506786: auxin-responsive protein SAUR21 [K14488]
- 101506835: auxin-responsive protein SAUR36-like [K14488]
- 101507055: auxin-induced protein X10A-like [K14488]
- 101508549: indole-3-acetic acid-induced protein ARG7-like [K14488]
- 101508911: protein SMALL AUXIN UP-REGULATED RNA 51-like [K14488]
- 101509619: auxin-induced protein 6B-like [K14488]
- 101510110: auxin-responsive protein SAUR36-like [K14488]
- 101510386: auxin-responsive protein SAUR50 [K14488]
- 101510919: auxin-induced protein 6B-like [K14488]
- 101511150: auxin-responsive protein SAUR21-like [K14488]
- 101511262: auxin-induced protein 15A [K14488]
- 101512600: protein SMALL AUXIN UP-REGULATED RNA 54-like [K14488]
- 101512876: auxin-induced protein 6B-like [K14488]
- 101513525: auxin-induced protein 6B-like [K14488]
- 101513832: uncharacterized protein [K14488]
- 101514178: protein SMALL AUXIN UP-REGULATED RNA 51-like [K14488]
- 101514502: auxin-responsive protein SAUR21-like isoform X2 [K14488]
- 105851117: auxin-induced protein 6B-like [K14488]
- 101505765: auxin-binding protein T85 [K27415]
- 101489592: receptor-like kinase TMK4 [K00924; EC 2.7.11.1]
- 101493565: receptor-like kinase TMK3 isoform X1 [K00924; EC 2.7.11.1]
- 101494645: receptor protein kinase TMK1 [K00924; EC 2.7.11.1]
- 101496001: receptor-like kinase TMK4 [K00924; EC 2.7.11.1]
- 101497374: uncharacterized protein isoform X1 [K00924; EC 2.7.11.1]
- 101497972: receptor-like kinase TMK4 [K00924; EC 2.7.11.1]
- 101502630: receptor protein kinase TMK1-like [K00924; EC 2.7.11.1]
- 101505581: receptor protein kinase TMK1-like [K00924; EC 2.7.11.1]
- 101506420: receptor protein kinase TMK1-like [K00924; EC 2.7.11.1]
- 101512001: receptor protein kinase TMK1-like [K00924; EC 2.7.11.1]
- CAMKK2 (101508489): mitogen-activated protein kinase kinase 5 [K13413; EC 2.7.12.2]
- MPK1 (101498194): mitogen-activated protein kinase [K20536; EC 2.7.11.24]
- MAPK8 (101505041): mitogen-activated protein kinase homolog MMK1 [K14512; EC 2.7.11.24]
- 101489241: tryptophan aminotransferase-related protein 1-like [K16903; EC 2.6.1.99]
- 101508125: tryptophan aminotransferase-related protein 2-like [K16903; EC 2.6.1.99]
- 101514153: tryptophan aminotransferase-related protein 2-like [K16903; EC 2.6.1.99]
- 101488329: protein phosphatase 2C 37 [K14497; EC 3.1.3.16]
- 101490392: protein phosphatase 2C 50-like [K14497; EC 3.1.3.16]
- 101501417: protein phosphatase 2C 50-like [K14497; EC 3.1.3.16]
- 101502712: protein phosphatase 2C 37-like [K14497; EC 3.1.3.16]
- 101506371: probable protein phosphatase 2C 8 [K14497; EC 3.1.3.16]
- 101506867: protein phosphatase 2C 50-like [K14497; EC 3.1.3.16]
- 101507599: protein phosphatase 2C 51-like [K14497; EC 3.1.3.16]
- 101510725: probable protein phosphatase 2C 6 [K14497; EC 3.1.3.16]
- 101512487: protein phosphatase 2C 50-like [K14497; EC 3.1.3.16]
- 101491655: plasma membrane ATPase 1 [K01535; EC 7.1.2.1]
- 101494838: plasma membrane ATPase 4-like [K01535; EC 7.1.2.1]
- 101495496: ATPase 4, plasma membrane-type [K01535; EC 7.1.2.1]
- 101496593: ATPase 8, plasma membrane-type [K01535; EC 7.1.2.1]
- 101497867: plasma membrane ATPase 4-like [K01535; EC 7.1.2.1]
- 101499920: plasma membrane ATPase 4 [K01535; EC 7.1.2.1]
- 101501318: ATPase 8, plasma membrane-type-like isoform X1 [K01535; EC 7.1.2.1]
- 101501416: plasma membrane ATPase 4-like [K01535; EC 7.1.2.1]
- 101503928: ATPase 10, plasma membrane-type isoform X1 [K01535; EC 7.1.2.1]
- 101513928: plasma membrane ATPase-like isoform X2 [K01535; EC 7.1.2.1]
- 101514586: plasma membrane ATPase 4 [K01535; EC 7.1.2.1]
- 101504610: histidine kinase 3 [K14489; EC 2.7.13.3]
- 101506212: histidine kinase 3-like [K14489; EC 2.7.13.3]
- 101507033: histidine kinase 2 isoform X2 [K14489; EC 2.7.13.3]
- 101511355: histidine kinase 4 [K14489; EC 2.7.13.3]
- 101495038: pseudo histidine-containing phosphotransfer protein 6-like [K14490]
- 101495485: histidine-containing phosphotransfer protein 4 [K14490]
- 101502743: histidine-containing phosphotransfer protein 1-like isoform X1 [K14490]
- 101504295: histidine-containing phosphotransfer protein 1 [K14490]
- 101512109: pseudo histidine-containing phosphotransfer protein 6 [K14490]
- 101512935: histidine-containing phosphotransfer protein 1-like [K14490]
- 101514240: histidine-containing phosphotransfer protein 1-like isoform X2 [K14490]
- 101515720: histidine-containing phosphotransfer protein 4-like [K14490]
- 101491966: two-component response regulator ARR14-like isoform X2 [K14491]
- 101494496: uncharacterized protein [K14491]
- 101498542: two-component response regulator ARR1-like isoform X1 [K14491]
- 101500109: two-component response regulator ARR10 isoform X1 [K14491]
- 101506714: uncharacterized protein [K14491]
- 101507001: two-component response regulator ORR24 [K14491]
- 101508241: two-component response regulator ARR12 [K14491]
- 101510188: two-component response regulator ARR2 isoform X1 [K14491]
- 101510474: two-component response regulator ORR21 [K14491]
- 101490264: two-component response regulator ARR9-like [K14492]
- 101504314: two-component response regulator ARR5-like [K14492]
- 101506648: two-component response regulator ARR17 isoform X1 [K14492]
- 101509325: two-component response regulator ARR17 isoform X2 [K14492]
- 101509524: two-component response regulator ARR5 [K14492]
- 101511954: two-component response regulator ARR9 [K14492]
- 101513181: two-component response regulator ARR17-like [K14492]
- 101514852: two-component response regulator ORR3-like [K14492]
- 101492626: gibberellin receptor GID1B-like [K14493; EC 3.-.-.-]
- 101501795: gibberellin receptor GID1B-like [K14493; EC 3.-.-.-]
- 101513592: gibberellin receptor GID1C [K14493; EC 3.-.-.-]
- 101509316: F-box protein GID2 [K14495]
- 101503964: DELLA protein 1 [K14494]
- 101507839: DELLA protein 2 [K14494]
- 101508270: protein SLENDER RICE1-LIKE 1-like [K14494]
- 101503520: transcription factor PHYTOCHROME INTERACTING FACTOR-LIKE 15-like isoform X1 [K28361]
- 101515727: transcription factor SPATULA isoform X2 [K28361]
- 101488979: transcription factor PIF4-like isoform X1 [K16189]
- 101492173: transcription factor UNE10 [K16189]
- 101505427: transcription factor PIF1-like [K16189]
- 101512389: transcription factor PIF1-like isoform X4 [K16189]
- 101490374: uncharacterized protein [K12126]
- 101501589: transcription factor PIF3 isoform X1 [K12126]
- 101491168: GATA transcription factor 21 [K28360]
- 101504919: putative GATA transcription factor 22 [K28360]
- 101499097: abscisic acid receptor PYL4-like [K14496]
- 101500611: abscisic acid receptor PYL1 [K14496]
- 101503815: abscisic acid receptor PYL4 [K14496]
- 101504365: abscisic acid receptor PYL9-like [K14496]
- 101505121: abscisic acid receptor PYL8 [K14496]
- 101508615: abscisic acid receptor PYL4-like [K14496]
- 101509736: abscisic acid receptor PYL4-like [K14496]
- 101510806: abscisic acid receptor PYL2 [K14496]
- 101488437: serine/threonine-protein kinase SAPK2-like isoform X1 [K14498; EC 2.7.11.1]
- 101489210: serine/threonine-protein kinase SAPK2 isoform X1 [K14498; EC 2.7.11.1]
- 101489443: serine/threonine-protein kinase SRK2E isoform X1 [K14498; EC 2.7.11.1]
- 101489533: serine/threonine-protein kinase SAPK7 isoform X1 [K14498; EC 2.7.11.1]
- 101491733: serine/threonine-protein kinase SAPK3-like [K14498; EC 2.7.11.1]
- 101494601: serine/threonine-protein kinase SRK2A-like [K14498; EC 2.7.11.1]
- 101500472: serine/threonine-protein kinase SAPK3-like [K14498; EC 2.7.11.1]
- 101505499: serine/threonine-protein kinase SAPK2-like [K14498; EC 2.7.11.1]
- 101505626: serine/threonine-protein kinase SRK2I-like [K14498; EC 2.7.11.1]
- 101509430: serine/threonine-protein kinase SRK2A isoform X1 [K14498; EC 2.7.11.1]
- 101509851: serine/threonine-protein kinase SRK2A-like [K14498; EC 2.7.11.1]
- 101512129: serine/threonine-protein kinase SRK2I-like [K14498; EC 2.7.11.1]
- 101513696: serine/threonine-protein kinase SRK2E [K14498; EC 2.7.11.1]
- 101488489: ABSCISIC ACID-INSENSITIVE 5-like protein 2 [K14432]
- 101490808: G-box-binding factor 4-like isoform X2 [K14432]
- 101490892: ABSCISIC ACID-INSENSITIVE 5-like protein 2 [K14432]
- 101503872: ABSCISIC ACID-INSENSITIVE 5-like protein 5 [K14432]
- 101505449: ABSCISIC ACID-INSENSITIVE 5-like protein 2 [K14432]
- 101506390: protein ABSCISIC ACID-INSENSITIVE 5 isoform X1 [K14432]
- 101507223: ABSCISIC ACID-INSENSITIVE 5-like protein 1 [K14432]
- 101512895: ABSCISIC ACID-INSENSITIVE 5-like protein 2 [K14432]
- 101513441: ABSCISIC ACID-INSENSITIVE 5-like protein 2 [K14432]
- 101513662: protein FD-like [K14432]
- 101514696: ABSCISIC ACID-INSENSITIVE 5-like protein 5 [K14432]
- 101490390: ethylene receptor 2-like [K14509; EC 2.7.13.-]
- 101492847: ethylene response sensor 1 [K14509; EC 2.7.13.-]
- 101508648: protein EIN4 isoform X1 [K14509; EC 2.7.13.-]
- 101508964: ethylene receptor isoform X2 [K14509; EC 2.7.13.-]
- 101512933: ethylene receptor 2 [K14509; EC 2.7.13.-]
- 101504369: serine/threonine-protein kinase CTR1-like [K14510; EC 2.7.11.1]
- 101512832: serine/threonine-protein kinase CTR1 isoform X1 [K14510; EC 2.7.11.1]
- 101495756: ethylene-insensitive protein 2.1 [K14513]
- 101491578: ETHYLENE INSENSITIVE 3-like 5 protein [K14514]
- 101496159: ETHYLENE INSENSITIVE 3-like 1 protein [K14514]
- 101500668: putative ETHYLENE INSENSITIVE 3-like 4 protein [K14514]
- 101509307: uncharacterized protein [K14514]
- 101511446: ETHYLENE INSENSITIVE 3-like 1 protein [K14514]
- 101513007: ETHYLENE INSENSITIVE 3-like 1 protein [K14514]
- 101514824: ETHYLENE INSENSITIVE 3-like 3 protein [K14514]
- 101497204: EIN3-binding F-box protein 1-like [K14515]
- 101507637: EIN3-binding F-box protein 2-like [K14515]
- 101514587: EIN3-binding F-box protein 1 [K14515]
- 101489178: ethylene-response factor C3 [K14516]
- 101496212: ethylene-responsive transcription factor 1B-like [K14516]
- 101502435: ethylene-responsive transcription factor 1B-like [K14516]
- 101504146: ethylene-response factor C3-like [K14516]
- 101513250: ethylene-responsive transcription factor 1B [K14516]
- 101515639: ethylene-response factor C3-like [K14516]
- 101506449: BRASSINOSTEROID INSENSITIVE 1-associated receptor kinase 1 [K13416; EC 2.7.10.1, 2.7.11.1]
- 101496225: brassinosteroid LRR receptor kinase [K13415; EC 2.7.10.1, 2.7.11.1]
- 101490493: BRI1 kinase inhibitor 1-like [K14499]
- 101491149: BRI1 kinase inhibitor 1 [K14499]
- 101495947: serine/threonine-protein kinase BSK1 [K14500; EC 2.7.11.1]
- 101501455: serine/threonine-protein kinase BSK3-like [K14500; EC 2.7.11.1]
- 101502771: serine/threonine-protein kinase BSK7-like isoform X1 [K14500; EC 2.7.11.1]
- 101511724: serine/threonine-protein kinase BSK3 [K14500; EC 2.7.11.1]
- 101511919: serine/threonine-protein kinase BSK2 isoform X1 [K14500; EC 2.7.11.1]
- 101502060: shaggy-related protein kinase eta [K14502; EC 2.7.11.1]
- 101508483: shaggy-related protein kinase eta [K14502; EC 2.7.11.1]
- 101491101: protein BZR1 homolog 1 [K14503]
- 101510160: protein BRASSINAZOLE-RESISTANT 1 [K14503]
- 101489781: xyloglucan endotransglucosylase protein 7-like [K14504; EC 2.4.1.207]
- 101489989: xyloglucan endotransglucosylase protein 7-like [K14504; EC 2.4.1.207]
- 101490102: probable xyloglucan endotransglucosylase/hydrolase protein 23 [K14504; EC 2.4.1.207]
- 101490426: probable xyloglucan endotransglucosylase/hydrolase protein 23 isoform X2 [K14504; EC 2.4.1.207]
- 101498658: probable xyloglucan endotransglucosylase/hydrolase protein 23 [K14504; EC 2.4.1.207]
- 101488300: cyclin-D3-1 [K14505]
- 101491802: cyclin-D3-3 [K14505]
- 101510606: cyclin-D3-2-like [K14505]
- 101500743: jasmonoyl--L-amino acid synthetase JAR4-like [K14506; EC 6.3.2.52]
- 101504683: jasmonoyl--L-amino acid synthetase JAR4-like [K14506; EC 6.3.2.52]
- 101506624: jasmonoyl--L-amino acid synthetase JAR6-like [K14506; EC 6.3.2.52]
- 101506959: jasmonoyl--L-amino acid synthetase JAR6-like [K14506; EC 6.3.2.52]
- 101492486: coronatine-insensitive protein 1-like [K13463]
- 101510282: coronatine-insensitive protein 1 [K13463]
- 101488350: protein TIFY 10A-like [K13464]
- 101490602: protein TIFY 6A isoform X1 [K13464]
- 101491099: protein TIFY 10a-like [K13464]
- 101495051: protein TIFY 10A-like [K13464]
- 101496060: protein TIFY 6B isoform X1 [K13464]
- 101498633: protein TIFY 6B-like isoform X4 [K13464]
- 101502388: protein TIFY 3B [K13464]
- 101503456: jasmonate ZIM domain-containing protein 1 [K13464]
- 101515051: protein TIFY 3B-like [K13464]
- 101499336: transcription factor MYC2-like [K13422]
- 101507137: transcription factor MYC2-like [K13422]
- 101489007: BTB/POZ domain and ankyrin repeat-containing protein NPR1 [K14508]
- 101498401: BTB/POZ domain and ankyrin repeat-containing protein NPR1-like [K14508]
- 101506717: BTB/POZ domain and ankyrin repeat-containing protein COCH-like [K14508]
- 101507060: BTB/POZ domain and ankyrin repeat-containing protein NOOT2-like [K14508]
- 101488213: transcription factor TGA9 isoform X1 [K14431]
- 101489920: transcription factor TGA2.3-like [K14431]
- 101494117: transcription factor TGA2.2-like [K14431]
- 101494292: transcription factor TGA4-like [K14431]
- 101499855: bZIP transcription factor TGA10-like isoform X1 [K14431]
- 101500106: bZIP transcription factor TGA10 [K14431]
- 101504455: transcription factor TGA2.3-like [K14431]
- 101504612: transcription factor TGA1-like isoform X3 [K14431]
- 101505539: transcription factor TGA2.3-like isoform X1 [K14431]
- 101506893: transcription factor TGA9-like isoform X1 [K14431]
- 101512508: transcription factor TGA3-like isoform X1 [K14431]
- 101514790: transcription factor TGA2.2 isoform X1 [K14431]
- 101493659: pathogenesis-related leaf protein 6-like [K13449]
- 101502531: pathogenesis-related protein PR-1 type-like [K13449]
- 101503659: pathogenesis-related protein 1-like [K13449]
- 101507323: basic form of pathogenesis-related protein 1-like [K13449]
- 101510405: pathogenesis-related protein 1B-like [K13449]
- 101510732: pathogenesis-related protein PR-1 type-like [K13449]
- 101511055: pathogenesis-related protein PR-1 type-like [K13449]
- 101511363: pathogenesis-related protein PR-1 type-like [K13449]
- 101514658: basic form of pathogenesis-related protein 1-like [K13449]
- 101507920: phytosulfokines-like [K27627]
- 101512147: phytosulfokines 3 [K27627]
- 101514134: uncharacterized protein [K27627]
- 101497337: LOW QUALITY PROTEIN: phytosulfokine receptor 2 [K27626; EC 2.7.11.1]
- 101489805: calmodulin [K02183]
- 101491221: uncharacterized protein [K02183]
- CAM (101494641): calmodulin [K02183]
- 101500458: probable calcium-binding protein CML45 [K02183]
- 101501000: calcium-binding protein CP1 [K02183]
- 101511497: calmodulin-7 [K02183]
- 101512691: probable calcium-binding protein CML46 [K02183]
- 105851808: calmodulin-like [K02183]
- 101488611: LOW QUALITY PROTEIN: calcium-dependent protein kinase 2 [K13412; EC 2.7.11.1]
- 101492192: calcium-dependent protein kinase 4-like [K13412; EC 2.7.11.1]
- 101492198: calcium-dependent protein kinase 4-like [K13412; EC 2.7.11.1]
- 101492337: CDPK-related kinase 5-like isoform X1 [K13412; EC 2.7.11.1]
- 101492964: CDPK-related kinase 3 [K13412; EC 2.7.11.1]
- 101493107: calcium-dependent protein kinase SK5 [K13412; EC 2.7.11.1]
- 101493349: calcium-dependent protein kinase 24 [K13412; EC 2.7.11.1]
- 101493713: calcium-dependent protein kinase 8-like [K13412; EC 2.7.11.1]
- 101494161: calcium-dependent protein kinase 20 [K13412; EC 2.7.11.1]
- 101496261: calcium-dependent protein kinase 10 [K13412; EC 2.7.11.1]
- 101496428: calcium-dependent protein kinase 10-like [K13412; EC 2.7.11.1]
- 101499014: LOW QUALITY PROTEIN: calcium-dependent protein kinase 26 [K13412; EC 2.7.11.1]
- CDPK1 (101500581): calcium-dependent protein kinase 21-like [K13412; EC 2.7.11.1]
- 101501261: CDPK-related kinase 7-like isoform X2 [K13412; EC 2.7.11.1]
- 101501872: CDPK-related kinase 5-like isoform X2 [K13412; EC 2.7.11.1]
- 101502089: calcium-dependent protein kinase 34-like [K13412; EC 2.7.11.1]
- 101502238: calcium-dependent protein kinase 1-like [K13412; EC 2.7.11.1]
- 101502305: calcium-dependent protein kinase 28 [K13412; EC 2.7.11.1]
- 101503036: calcium-dependent protein kinase 2-like [K13412; EC 2.7.11.1]
- 101503414: CDPK-related kinase 4-like [K13412; EC 2.7.11.1]
- 101505073: calcium-dependent protein kinase 24-like [K13412; EC 2.7.11.1]
- 101505295: calcium-dependent protein kinase 2-like [K13412; EC 2.7.11.1]
- 101506524: LOW QUALITY PROTEIN: calcium-dependent protein kinase 2 [K13412; EC 2.7.11.1]
- 101506909: calcium-dependent protein kinase 4-like [K13412; EC 2.7.11.1]
- 101507076: calcium-dependent protein kinase 26-like [K13412; EC 2.7.11.1]
- 101509201: calcium-dependent protein kinase 1-like [K13412; EC 2.7.11.1]
- 101509346: CDPK-related kinase 5 [K13412; EC 2.7.11.1]
- 101511771: calcium-dependent protein kinase 2-like [K13412; EC 2.7.11.1]
- 101512470: calcium-dependent protein kinase 1-like [K13412; EC 2.7.11.1]
- 101512548: calcium-dependent protein kinase SK5 [K13412; EC 2.7.11.1]
- 101512618: calcium-dependent protein kinase 13 [K13412; EC 2.7.11.1]
- CDPK2 (101512921): calcium-dependent protein kinase 32-like [K13412; EC 2.7.11.1]
- 101513751: calcium and calcium/calmodulin-dependent serine/threonine-protein kinase DMI-3 [K13412; EC 2.7.11.1]
- 101499598: glutamine synthetase nodule isozyme isoform X1 [K01915; EC 6.3.1.2]
- 101499849: glutamine synthetase nodule isozyme [K01915; EC 6.3.1.2]
- 101502819: glutamine synthetase nodule isozyme-like [K01915; EC 6.3.1.2]
- 101511058: glutamine synthetase leaf isozyme, chloroplastic [K01915; EC 6.3.1.2]
- 101489587: indole-3-pyruvate monooxygenase YUCCA2 [K11816; EC 1.14.13.168]
- 101493227: probable indole-3-pyruvate monooxygenase YUCCA10 [K11816; EC 1.14.13.168]
- 101496943: probable indole-3-pyruvate monooxygenase YUCCA10 [K11816; EC 1.14.13.168]
- 101497273: probable indole-3-pyruvate monooxygenase YUCCA10 isoform X1 [K11816; EC 1.14.13.168]
- 101501498: indole-3-pyruvate monooxygenase YUCCA6-like [K11816; EC 1.14.13.168]
- 101502571: probable indole-3-pyruvate monooxygenase YUCCA10 [K11816; EC 1.14.13.168]
- 101504495: probable indole-3-pyruvate monooxygenase YUCCA4 [K11816; EC 1.14.13.168]
- 101507290: probable indole-3-pyruvate monooxygenase YUCCA3 [K11816; EC 1.14.13.168]
- 101508678: indole-3-pyruvate monooxygenase YUCCA6 [K11816; EC 1.14.13.168]
- 101508848: probable indole-3-pyruvate monooxygenase YUCCA5 [K11816; EC 1.14.13.168]
- 101510028: probable indole-3-pyruvate monooxygenase YUCCA8 [K11816; EC 1.14.13.168]
- 101501301: U-box domain-containing protein 13-like [K27628; EC 2.3.2.27]
- 101504591: U-box domain-containing protein 14 [K27628; EC 2.3.2.27]
